Organism: Brevibacillus fluminis. Proteins placed by automatic annotation (unreviewed entries).

Member: N-acetylmuramic acid 6-phosphate etherase (EC 4.2.1.126). Genes: murQ (EDM56_14905, A0A3M8DFY1), murQ (EDM56_14630, A0A3M8DHU5)
  N-acetyl-D-muramate 6-phosphate + H2O = N-acetyl-D-glucosamine 6-phosphate + (R)-lactate [RHEA:26410]

Pathway: N-acetylmuramate degradation (amino-sugar metabolism) in Brevibacillus fluminis.
